Organism: cyanobacterium endosymbiont of Braarudosphaera bigelowii, genome GCF_020885515.1 (Cyanobacteriota); 3 of 20 orthologous groups of one pathway present.

- GuaB, IMP dehydrogenase/GMP reductase (COG0516; EC 1.1.1.205): LPC16_RS04650 (WP_040054920.1, 387 aa)
  IMP + NAD(+) + H2O = XMP + NADH + H(+)
- GuaA1, GMP synthase, glutamine amidotransferase domain (COG0518; EC 6.3.5.2): LPC16_RS02890 (WP_315855033.1, 544 aa)
  XMP + L-glutamine + ATP + H2O = GMP + L-glutamate + AMP + diphosphate + 2 H(+)
- GuaA2, GMP synthase, PP-ATPase domain/subunit (COG0519; EC 6.3.5.2): LPC16_RS02890 (WP_315855033.1, 544 aa)
  XMP + L-glutamine + ATP + H2O = GMP + L-glutamate + AMP + diphosphate + 2 H(+)
Not found in this genome: PurF (COG0034), PurD (COG0151), PurN (COG0299), PurT (COG0027), PurU (COG0788), PurL1 (COG0046), PurL2 (COG0047), PurS (COG1828), PurM (COG0150), PurK (COG0026), PurE (COG0041), PurC (COG0152), PurB (COG0015), PurH (COG0138), PurP (COG1759), PurO (COG3363), PurA (COG0104)

Pathway or system: Purine biosynthesis.
